Calvin cycle in Roseivivax lentus

Class: Carbohydrate biosynthesis. Proteins placed by automatic annotation (unreviewed entries).

Other members. Genes: SAMN05421759_10323 (A0A1N7LP31)
